Vradi10g09200 targets
Vigna radiata, PlantRegMap

Method: promoter motif matches that lie in conserved elements or pass the FunTFBS conservation filter

Targets with a functional binding site (FunTFBS) (22):
Vradi0095s00150 Vradi0160s00140 Vradi0285s00120 Vradi02g02060 Vradi02g06430 Vradi02g13510 Vradi03g03800 Vradi05g11710 Vradi06g00650 Vradi07g03550 Vradi07g05630 Vradi07g07520 Vradi07g07890 Vradi07g21320 Vradi07g22400 Vradi07g24260 Vradi07g25760 Vradi07g25810 Vradi11g01780 Vradi11g02590 Vradi11g06460 Vradi11g12920

Targets with a motif in a conserved element (154):
Vradi0007s01530 Vradi0007s02100 Vradi0043s00200 Vradi0051s00450 Vradi0083s00150 Vradi0086s00030 Vradi0086s00360 Vradi0108s00030 Vradi0111s00030 Vradi0131s00130 Vradi0133s00090 Vradi0146s00270 Vradi0153s00050 Vradi0160s00200 Vradi0170s00200 Vradi0184s00180 Vradi0184s00280 Vradi0194s00020 Vradi01g00090 Vradi01g00640 Vradi01g01140 Vradi01g02430 Vradi01g04120 Vradi01g04850 Vradi01g05090
Vradi01g05400 Vradi01g10900 Vradi01g11010 Vradi01g11560 Vradi0201s00180 Vradi0215s00030 Vradi0223s00050 Vradi0264s00030 Vradi0270s00060 Vradi0279s00050 Vradi02g00310 Vradi02g02440 Vradi02g04390 Vradi02g05930 Vradi02g06230 Vradi02g12000 Vradi02g12270 Vradi02g13800 Vradi0319s00050 Vradi03g03720 Vradi03g04320 Vradi03g05640 Vradi03g06810 Vradi03g08490 Vradi04g00280
Vradi04g02800 Vradi04g02810 Vradi04g06090 Vradi04g06240 Vradi04g09280 Vradi04g09860 Vradi04g10110 Vradi04g10690 Vradi04g10720 Vradi05g00740 Vradi05g01290 Vradi05g07000 Vradi05g07390 Vradi05g08780 Vradi05g08980 Vradi05g09410 Vradi05g10340 Vradi05g12040 Vradi05g12460 Vradi05g12720 Vradi05g13080 Vradi05g14130 Vradi05g20070 Vradi05g20490 Vradi05g21950
Vradi06g01860 Vradi06g02650 Vradi06g03720 Vradi06g04140 Vradi06g06840 Vradi06g07140 Vradi06g07880 Vradi06g08730 Vradi06g14260 Vradi06g14570 Vradi06g16140 Vradi06g16300 Vradi06g16510 Vradi07g01970 Vradi07g02250 Vradi07g03700 Vradi07g04710 Vradi07g05690 Vradi07g06650 Vradi07g09050 Vradi07g11050 Vradi07g11650 Vradi07g14740 Vradi07g15180 Vradi07g16600
Vradi07g17060 Vradi07g18980 Vradi07g20440 Vradi07g20480 Vradi07g21950 Vradi07g23860 Vradi07g25940 Vradi07g26970 Vradi07g27660 Vradi07g29490 Vradi07g29840 Vradi07g30360 Vradi07g30440 Vradi07g30950 Vradi08g01860 Vradi08g05100 Vradi08g05150 Vradi08g05990 Vradi08g06500 Vradi08g06550 Vradi08g07500 Vradi08g10100 Vradi08g11920 Vradi08g12690 Vradi08g16490
Vradi08g16930 Vradi08g17230 Vradi08g17270 Vradi08g17790 Vradi08g20440 Vradi08g21120 Vradi08g22210 Vradi08g22270 Vradi08g23170 Vradi09g01190 Vradi09g01220 Vradi09g02350 Vradi10g00340 Vradi10g01320 Vradi10g03110 Vradi10g03780 Vradi10g03800 Vradi10g04630 Vradi10g06010 Vradi10g09000 Vradi10g10820 Vradi10g11720 Vradi10g11730 Vradi11g01070 Vradi11g04110
Vradi11g06160 Vradi11g06210 Vradi11g06790 Vradi11g10800
